698961.3 (emmamglass/bacterialvaginosis_interactions): Peptidoglycan biosynthesis
Organism: Gardnerella bretellae
8 reactions and 6 genes.
The model file names no subsystems; reactions are grouped by the subsystem or pathway that their identifiers have in BiGG, VMH, KEGG or MetaCyc, so a group may be only a fragment of its pathway.
Identifiers like csq:CSCA_3470 are KEGG genes, often of other species, which seem to stand in for this genome's matching genes.

- Bactoprenyl diphosphate + H2O -> Undecaprenylphosphate + Phosphate + 2 H+ in the cytosol. Undecaprenyl-diphosphate phosphohydrolase (EC 3.6.1.27), encoded by csq:CSCA_3470.
- UDPMurAc(oyl-L-Ala-D-gamma-Glu-L-Lys-D-Ala-D-Ala) + Undecaprenylphosphate <-> MurAc(oyl-L-Ala-D-gamma-Glu-L-Lys-D-Ala-D-Ala)-diphospho- undecaprenol + UMP in the cytosol. Udpmurac(Oyl-L-Ala-D-Gamma-Glu-L-Lys-D-Ala-D-Ala):Undecaprenyl-Phosphate Phospho-N-Acetylmuramoyl-Pentapeptide-Transferase (EC 2.7.8.13), encoded by gva:HMPREF0424_1104.
- Undecaprenylphosphate + UDP-N-acetylmuramoyl-L-alanyl-D-glutamyl-6-carboxy-L-lysyl-D-alanyl- D-alanine <-> UMP + Undecaprenyl-diphospho-N-acetylmuramoyl-L-alanyl-D-glutamyl-meso-2-6-diaminopimeloyl-D-alanyl-D-alanine in the cytosol. Udp-N-Acetylmuramoyl-L-Alanyl-Gamma-D-Glutamyl-Meso-2,6-Diaminopimeloyl-D-Alanyl-D-Alanine:Undecaprenyl-Phosphate Phospho-N-Acetylmuramoyl-Pentapeptide-Transferase (EC 2.7.8.13), encoded by gva:HMPREF0424_1104.
- Undecaprenyl-diphospho-N-acetylmuramoyl-L-alanyl-D-glutamyl-meso-2-6-diaminopimeloyl-D-alanyl-D-alanine + UDP-N-acetylglucosamine <-> Undecaprenyl-diphospho-N-acetylmuramoyl--N-acetylglucosamine-L-ala-D-glu-meso-2-6-diaminopimeloyl-D-ala-D-ala + UDP in the cytosol. Udp-N-Acetyl-D-Glucosamine:Undecaprenyl-Diphospho-N-Acetylmuramoyl-L-Alanyl-Gamma-D-Glutamyl-Meso-2,6-Diaminopimeloyl-D-Alanyl-D-Alanine 4-Beta-N-Acetylglucosaminlytransferase (EC 2.4.1.227), encoded by lxy:O159_16300 or gva:HMPREF0424_1101.
- MurAc(oyl-L-Ala-D-gamma-Glu-L-Lys-D-Ala-D-Ala)-diphospho- undecaprenol + UDP-N-acetylglucosamine <-> Undecaprenyl-diphospho-N-acetylmuramoyl-(N-acetylglucosamine)-L-alanyl-gamma-D-glutamyl-L-lysyl-D-alanyl-D-alanine + UDP in the cytosol. Udp-N-Acetyl-D-Glucosamine:N-Acetyl-Alpha-D-Muramyl(Oyl-L-Ala-Gamma-D-Glu-L-Lys-D-Ala-D-Ala)-Diphosphoundecaprenol 4-Beta-N-Acetylglucosaminlytransferase (EC 2.4.1.227), encoded by lxy:O159_16300 or gva:HMPREF0424_1101.
- UDP-N-acetylmuramoyl-L-alanyl-D-glutamyl-L-lysine + ATP + Ala-Ala <-> UDP-N-acetylmuramoyl-L-alanyl-D-glutamyl-L-lysyl-D-alanyl-D-alanine + ADP + Phosphate + H+ in the cytosol. Udp-N-Acetylmuramoyl-L-Alanyl-D-Glutamyl-L-Lysine:Alanyl-D-Alanine Ligase (Adp-Forming) (EC 6.3.2.10), encoded by gva:HMPREF0424_1105 or slac:SKTS_14590.
- ATP + L-Lysine + UDP-N-acetylmuramoyl-L-alanyl-D-glutamate -> UDP-N-acetylmuramoyl-L-alanyl-gamma-D-glutamyl-L-lysine + ADP + Phosphate + H+ in the cytosol. UDP-N-acetylmuramoyl-L-alanyl-D-glutamate:L-lysine ligase (EC 6.3.2.7), no gene assigned.
- UDP-N-acetylmuramoyl-L-alanyl-gamma-D-glutamyl-L-lysine + ATP + Ala-Ala -> UDPMurAc(oyl-L-Ala-D-gamma-Glu-L-Lys-D-Ala-D-Ala) + ADP + Phosphate + H+ in the cytosol. UDP-N-acetylmuramoyl-L-alanyl-D-glutamyl-L-lysine:alanyl-D-alanine (EC 6.3.2.10), no gene assigned.